A KEGG organism pathway
Organism: Agromyces intestinalis (Prokaryotes > Bacteria > Actinomycetota > Agromyces)
Projected from a reference pathway through KEGG orthologs, so not all of it need apply to this organism.
Only part of this genome's gene assignments is listed here.

## Reactions
UDP-glucose <=> UDP-glucuronate. UDP-glucose + H2O + 2 NAD+ <=> UDP-glucuronate + 2 NADH + 2 H+ (R00286, EC 1.1.1.22). Catalysed by UDPglucose 6-dehydrogenase: FLP10_03165, FLP10_03910, FLP10_06895.
D-Xylulose <=> D-Xylulose 5-phosphate. ATP + D-Xylulose <=> ADP + D-Xylulose 5-phosphate (R01639, EC 2.7.1.17). Catalysed by xylulokinase: xylB (FLP10_04355).
D-Glucose 1-phosphate => UDP-glucose. UTP + D-Glucose 1-phosphate <=> Diphosphate + UDP-glucose (R00289, EC 2.7.7.9). Catalysed by UTP--glucose-1-phosphate uridylyltransferase: galU (FLP10_13600).
D-Glucuronate <=> D-Fructuronate (R01482, EC 5.3.1.12). Catalysed by glucuronate isomerase: uxaC (FLP10_08570), uxaC (FLP10_14080).
D-Galacturonate <=> D-Tagaturonate (R01983, EC 5.3.1.12). Catalysed by glucuronate isomerase: uxaC.
5-Dehydro-4-deoxy-D-glucuronate <=> (4S)-4,6-Dihydroxy-2,5-dioxohexanoate (R04383, EC 5.3.1.17). Catalysed by 4-deoxy-L-threo-5-hexosulose-uronate ketol-isomerase: kduI (FLP10_06280).
D-Ribulose 5-phosphate <=> D-Xylulose 5-phosphate (R01529, EC 5.1.3.1). Catalysed by ribulose-phosphate 3-epimerase: rpe (FLP10_16800).
D-Ribitol 5-phosphate <=> D-Ribulose 5-phosphate. D-Ribitol 5-phosphate + NADP+ <=> D-Ribulose 5-phosphate + NADPH + H+ (R01525, EC 1.1.1.405). Catalysed by ribitol-5-phosphate 2-dehydrogenase (NADP+) / D-ribitol-5-phosphate cytidylyltransferase: FLP10_03170.
L-Arabinose <=> L-Ribulose (R01761, EC 5.3.1.4). Catalysed by L-arabinose isomerase: araA (FLP10_05515).
D-Ribitol 5-phosphate <=> CDP-ribitol. CTP + D-Ribitol 5-phosphate <=> Diphosphate + CDP-ribitol (R02921, EC 2.7.7.40). Catalysed by ribitol-5-phosphate 2-dehydrogenase (NADP+) / D-ribitol-5-phosphate cytidylyltransferase: FLP10_03170.

This pathway is Pentose and glucuronate interconversions - Agromyces intestinalis.
KEGG pathway ail00040
Class: Metabolism > Carbohydrate metabolism
